Sulfur relay system - Candidatus Nitrosopumilus sediminis
KEGG pathway nir04122
Organism: Candidatus Nitrosopumilus sediminis (Prokaryotes > Archaea > Nitrososphaerota > Nitrosopumilus)
Genes are placed on KEGG's reference pathway by orthology. The organism may not use every step.
Class: Genetic Information Processing > Folding, sorting and degradation

Ubiquitin and ubiquitin-like proteins (Ubls) are signalling messengers that control many cellular functions, such as cell proliferation, apoptosis, and DNA repair. It is suggested that Ub-protein modification evolved from prokaryotic sulfurtransfer systems. Molybdenum cofactor (Moco) and thiamin are sulfur-containing cofactors whose biosynthesis includes a key sulfur transfer step that uses unique sulfur carrier proteins, MoaD and ThiS. Ubiquitin, MoaD, and ThiS are all structurally related proteins whose C-termini are activated through adenylation by homologous E1-like enzymes. s2T biosynthesis may share similar chemistry with Moco and thiamin synthesis. In Saccharomyces cerevisiae, Urm1 and Uba4 function as part of a ubl protein conjugation system, though they have sequence homology to bacterial sulfur-transfer enzymes and the ability to function in sulfur transfer.

Interactions and regulation (reference wiring, genes placed by orthology):
NSED_01640 [iscS] activates NSED_09030 [TST]/NSED_02285 [TST]/NSED_03425 [TST].
NSED_01640 [iscS] activates NSED_03505 [tusA].
NSED_01640 [iscS] activates NSED_00765 [moeB].

Genes:
NSED_01640: cysteine desulfurase [K04487; EC 2.8.1.7]
NSED_09030: rhodanese domain-containing protein [K01011; EC 2.8.1.1, 2.8.1.2]
NSED_02285: rhodanese domain-containing protein [K01011; EC 2.8.1.1, 2.8.1.2]
NSED_03425: rhodanese domain-containing protein [K01011; EC 2.8.1.1, 2.8.1.2]
NSED_03505: SirA family protein [K04085; EC 2.8.1.-]
NSED_09185: tRNA (5-methylaminomethyl-2-thiouridylate)-methyltransferase [K00566; EC 2.8.1.13]
NSED_00765: UBA/THIF-type NAD/FAD binding protein [K21029; EC 2.7.7.80]
NSED_06880: Mov34/MPN/PAD-1 family protein [K21140; EC 3.13.1.6]
